Selenocysteinyl-tRNA(Sec) biosynthesis in Fusarium oxysporum f. sp. raphani 54005

Class: Aminoacyl-tRNA biosynthesis. Proteins placed by automatic annotation (unreviewed entries).

Other members. Genes: FOQG_09884 (X0C4T7), FOQG_07169 (X0C7G6), FOQG_02061 (X0CZ87)
